MapMan bin: Photosynthesis > photophosphorylation > ATP synthase complex > membrane CF0 subcomplex > subunit b_
Species: Erigeron canadensis
Database: MapMan bin assignment (PLAZA 5.0)
Identifier: 1.1.9.1.3
Parent bin: Photosynthesis > photophosphorylation > ATP synthase complex > membrane CF0 subcomplex

Genes assigned to this bin (1):
- ECA233G2559
